Target: CCDC15
Organism: Homo sapiens
Evidence: text mining, prediction, high-throughput screens or automatic expansion of pathway diagrams; not curated as such by hand
Identifier: Q0P6D6
Protein name: Coiled-coil domain-containing protein 15

Text-mined or predicted regulation:
1. E2F4 (Transcription factor E2F4) regulates transcription of CCDC15 [HTRIdb, PAZAR, DoRothEA confidence D; PMID 17531812]
2. Transcription factors without a cited paper, each regulates transcription of CCDC15: CEBPA, CTCF, ETS1, FOXA1, GATA2, GATA3, TAL1 [PAZAR, DoRothEA confidence D]

Intercellular roles and location: intracellular